Pathway: Notch signaling pathway - Anoplopoma fimbria (sablefish)
KEGG pathway afb04330
Organism: Anoplopoma fimbria (sablefish) (Eukaryotes > Animals > Fishes > other Teleostei)
Projected from a reference pathway through KEGG orthologs, so not all of it need apply to this organism.
Class: Environmental Information Processing > Signal transduction

Interactions and regulation (reference wiring, genes placed by orthology):
- Key: -> activation, -| inhibition, => induced expression, =| repressed expression, --- binding, -+- dissociation, ..> indirect effect, -/- lost interaction, ... state change.
- rfng group (rfng, mfng, lfng, 129095864 [FNG]) -> notch1a group (notch1a, notch2, notch3, 129100772 [NOTCH1]) (inhibition)
- notch1a group -> dtx4a group (dtx4a, dtx3, dtx1, dtx2, 129096516 [DTX], 129100035 [DTX], si:dkey-3h3.3, 129105856 [DTX])
- notch1a group is linked to rbpjb/rbpjl/129096224 [RBPSUH] via Notch intracellular domain
- rbpjb/rbpjl/129096224 [RBPSUH] => hes1 group (hes1, hes4, her12, 129089074 [HES1], 129088625 [HES5], 129088626 [HES5], 129100290 [HES5], 129100388 [HES5], 129106255 [HES5], 129106276 [HES5], 129106277 [HES5], 129106283 [HES5], 129106288 [HES5], 129106301 [HES5], 129106338 [HES5], 129106352 [HES5], 129106359 [HES5], 129106360 [HES5], 129106362 [HES5], 129106363 [HES5], 129116565 [HES5], 129116566 [HES5], 129116568 [HES5]); hey1 group (hey1, heyl, hey2, 129109971 [HEY]); nrarpa
- rbpjb/rbpjl/129096224 [RBPSUH] --- snw1
- 129116719 [DLL] -> notch1a group
- jag2b/129103408 [JAG2] -> notch1a group (inhibition)
- adam17a/adam17b -> notch1a group
- numbl/numb -| notch1a group
- itchb/itcha -| notch1a group (ubiquitination)
- the complex of aph1b + psen1/psen2 + psenen + ncstn -> notch1a group
- the complex of ep300a group (ep300a, crebbpa, crebbpb, ep300b, kat2b, kat2a) + maml1/zmp:0000001236/maml3 -> rbpjb/rbpjl/129096224 [RBPSUH]
- dvl2 group (dvl2, 129088993 [DVL], 129099287 [DVL], 129113176 [DVL]) -| notch1a group
- spen/si:ch1073-335m2.2 -| rbpjb/rbpjl/129096224 [RBPSUH]
- the complex of 129097059 [HDAC1_2]/129103215 [HDAC1_2] + ctbp1 group (ctbp1, ctbp2a, 129090148 [CTBP], 129091133 [CTBP]) -| rbpjb/rbpjl/129096224 [RBPSUH]
- hes1/hes4/129089074 [HES1] -| rbpjb/rbpjl/129096224 [RBPSUH]
- the complex of 129097059 [HDAC1_2]/129103215 [HDAC1_2] + tle3a -| rbpjb/rbpjl/129096224 [RBPSUH]
- the complex of 129097059 [HDAC1_2]/129103215 [HDAC1_2] + cirsr + ncor2 -| rbpjb/rbpjl/129096224 [RBPSUH]
- nrarpa -| rbpjb/rbpjl/129096224 [RBPSUH]
- atxn1a group (atxn1a, zmp:0000000926, atxn1l, 129109665 [ATXN1]) -| rbpjb/rbpjl/129096224 [RBPSUH]

Genes:
- 129088993: segment polarity protein dishevelled homolog DVL-3 [K02353]
- dvl2 (129093127): segment polarity protein dishevelled homolog DVL-2 [K02353]
- 129099287: segment polarity protein dishevelled homolog DVL-1-like isoform X1 [K02353]
- 129113176: segment polarity protein dishevelled homolog DVL-3-like [K02353]
- 129100772: Notch 1 [K02599]
- notch1a (129102133): Notch 1 [K02599]
- ctbp1 (129089676): C-terminal-binding protein 1 isoform X1 [K04496; EC 1.1.1.428]
- 129090148: C-terminal-binding protein 1 isoform X1 [K04496; EC 1.1.1.428]
- 129091133: uncharacterized protein LOC129091133 isoform X1 [K04496; EC 1.1.1.428]
- ctbp2a (129092045): C-terminal-binding protein 2a isoform X1 [K04496; EC 1.1.1.428]
- tle3a (129107749): transducin-like enhancer protein 3-A [K04497]
- ep300a (129090942): histone acetyltransferase p300 isoform X1 [K04498; EC 2.3.1.48]
- crebbpa (129096534): LOW QUALITY PROTEIN: CREB-binding protein [K04498; EC 2.3.1.48]
- crebbpb (129097855): LOW QUALITY PROTEIN: CREB binding protein b [K04498; EC 2.3.1.48]
- ep300b (129099153): LOW QUALITY PROTEIN: histone acetyltransferase p300 [K04498; EC 2.3.1.48]
- psen1 (129103383): presenilin 1 [K04505; EC 3.4.23.-]
- psen2 (129114751): presenilin 2 [K04522; EC 3.4.23.-]
- itchb (129099809): itchy E3 ubiquitin protein ligase b [K05632; EC 2.3.2.26]
- itcha (129105720): itchy E3 ubiquitin protein ligase a [K05632; EC 2.3.2.26]
- rfng (129093196): beta-1,3-N-acetylglucosaminyltransferase radical fringe [K05948; EC 2.4.1.222]
- mfng (129095550): beta-1,3-N-acetylglucosaminyltransferase manic fringe [K05948; EC 2.4.1.222]
- 129095864: beta-1,3-N-acetylglucosaminyltransferase lunatic fringe-like [K05948; EC 2.4.1.222]
- lfng (129098334): beta-1,3-N-acetylglucosaminyltransferase lunatic fringe [K05948; EC 2.4.1.222]
- 129116719: delta-like protein C [K06051]
- rbpjb (129093366): recombination signal binding protein for immunoglobulin kappa J region b [K06053]
- 129096224: LOW QUALITY PROTEIN: recombining binding protein suppressor of hairless-like [K06053]
- rbpjl (129105898): recombining binding protein suppressor of hairless-like protein [K06053]
- 129089074: transcription factor HES-1-like [K06054]
- hes1 (129094701): hairy-related 6 [K06054]
- hes4 (129100023): hairy-related 9 isoform X1 [K06054]
- 129088625: transcription factor HES-5-like [K06055]
- 129088626: transcription factor HES-5-like [K06055]
- 129100290: LOW QUALITY PROTEIN: transcription factor HES-5-like [K06055]
- her12 (129100379): hairy-related 12 [K06055]
- 129100388: transcription factor HES-5-like [K06055]
- 129106255: transcription factor HES-5-like [K06055]
- 129106276: transcription factor HES-5-like [K06055]
- 129106277: transcription factor HES-5-like [K06055]
- 129106283: transcription factor HES-5-like [K06055]
- 129106288: transcription factor HES-5-like [K06055]
- 129106301: enhancer of split mbeta protein-like [K06055]
- 129106338: enhancer of split mbeta protein-like [K06055]
- 129106352: enhancer of split mbeta protein-like [K06055]
- 129106359: protein hairy-like [K06055]
- 129106360: transcription factor HES-5-like [K06055]
- 129106362: enhancer of split mbeta protein-like [K06055]
- 129106363: transcription factor HES-5-like [K06055]
- 129116565: transcription factor HES-5-like [K06055]
- 129116566: transcription factor HES-5-like [K06055]
- 129116568: transcription factor HES-5-like [K06055]
- numbl (129102688): LOW QUALITY PROTEIN: numb-like protein [K06057]
- numb (129103300): protein numb homolog isoform X1 [K06057]
- dtx4a (129093383): LOW QUALITY PROTEIN: E3 ubiquitin-protein ligase DTX4a [K06058; EC 2.3.2.27]
- 129096516: LOW QUALITY PROTEIN: E3 ubiquitin-protein ligase DTX4-like [K06058; EC 2.3.2.27]
- dtx3 (129099800): probable E3 ubiquitin-protein ligase DTX3 isoform X1 [K06058; EC 2.3.2.27]
- 129100035: probable E3 ubiquitin-protein ligase DTX3 [K06058; EC 2.3.2.27]
- dtx1 (129100755): E3 ubiquitin-protein ligase DTX1 [K06058; EC 2.3.2.27]
- si:dkey-3h3.3 (129101082): E3 ubiquitin-protein ligase DTX3L [K06058; EC 2.3.2.27]
- 129105856: E3 ubiquitin-protein ligase DTX3L-like [K06058; EC 2.3.2.27]
- dtx2 (129114075): probable E3 ubiquitin-protein ligase DTX2 isoform X1 [K06058; EC 2.3.2.27]
- adam17a (129103252): disintegrin and metalloproteinase domain-containing protein 17a [K06059; EC 3.4.24.86]
- adam17b (129107002): LOW QUALITY PROTEIN: disintegrin and metalloproteinase domain-containing protein 17 [K06059; EC 3.4.24.86]
- maml1 (129090284): mastermind [K06061]
- zmp:0000001236 (129090611): mastermind [K06061]
- maml3 (129095950): mastermind [K06061]
- kat2b (129096740): histone acetyltransferase KAT2B [K06062; EC 2.3.1.48]
- kat2a (129098420): histone acetyltransferase KAT2A [K06062; EC 2.3.1.48]
- snw1 (129106875): SNW domain-containing protein 1 [K06063]
- ncor2 (129101827): nuclear receptor co-repressor 2 [K06065]
- cirsr (129104482): CBF1 interacting corepressor [K06066]
- 129097059: probable histone deacetylase 1-B [K06067; EC 3.5.1.98]
- 129103215: probable histone deacetylase 1-B isoform X1 [K06067; EC 3.5.1.98]
- psenen (129110172): presenilin enhancer 2 [K06170]
- ncstn (129113889): nicastrin [K06171]
- aph1b (129099105): gamma-secretase subunit APH-1 [K06172]
- hey1 (129097380): LOW QUALITY PROTEIN: hairy/enhancer-of-split related with YRPW motif protein 1 [K09091]
- heyl (129097586): LOW QUALITY PROTEIN: hairy/enhancer-of-split related with YRPW motif-like protein [K09091]
- hey2 (129107163): LOW QUALITY PROTEIN: hairy/enhancer-of-split related with YRPW motif protein 2 [K09091]
- 129109971: hairy/enhancer-of-split related with YRPW motif protein 1-like [K09091]
- notch2 (129094105): Notch 2 [K20994]
- notch3 (129098850): Notch 3 [K20995]
- 129103408: jagged-2 [K21635]
- jag2b (129106957): jagged-2 [K21635]
- atxn1a (129097282): ataxin-1 [K23616]
- zmp:0000000926 (129100047): ataxin-1 [K23616]
- atxn1l (129107491): ataxin-1 [K23616]
- 129109665: ataxin-1 [K23616]
- spen (129099464): Msx2-interacting protein [K25100]
- si:ch1073-335m2.2 (129105447): Msx2-interacting protein [K25100]
- nrarpa (129102834): Notch-regulated ankyrin repeat-containing protein [K26480]
